Protein modification > lipidation > Cys-linked S-acylation > group-B protein S-acyltransferase activities > protein S-acyltransferase (PAT15/16)
Chenopodium quinoa, MapMan bin assignment (MapMan store resource 546)

Identifier: 18.3.3.2.3
Parent bin: Protein modification > lipidation > Cys-linked S-acylation > group-B protein S-acyltransferase activities

Genes assigned to this bin (1):
- aur62042386-ra
